RNA biosynthesis > RNA polymerase II-dependent transcription > transcription co-activation > MEDIATOR complex > middle module > component MED4
Ceratophyllum demersum, MapMan bin assignment (PLAZA 5.0)

Identifier: 15.3.4.4.2.1
Parent bin: RNA biosynthesis > RNA polymerase II-dependent transcription > transcription co-activation > MEDIATOR complex > middle module

Genes assigned to this bin (2):
- CDE04G3741
- CDE07G0444
